Organism: Streptomyces nymphaeiformis. Proteins placed by automatic annotation (unreviewed entries).

Sub-pathway: L-leucine from 3-methyl-2-oxobutanoate
Step 1 of 4: 2-isopropylmalate synthase (EC 2.3.3.13). Genes: leuA (GGE06_000443, A0A7W7TUF3), leuA (GGE06_002223, A0A7W7TY11)
  3-methyl-2-oxobutanoate + acetyl-CoA + H2O = (2S)-2-isopropylmalate + CoA + H(+) [RHEA:21524]
Step 2 of 4: 3-isopropylmalate dehydratase (EC 4.2.1.33). Genes: leuD (GGE06_003726, A0A7W7U0K2), leuC (GGE06_003727, A0A7W7U0L6)
  (2R,3S)-3-isopropylmalate = (2S)-2-isopropylmalate [RHEA:32287]
Step 3 of 4: 3-isopropylmalate dehydrogenase (EC 1.1.1.85). Genes: leuB (GGE06_003760, A0A7W7U0X9)
  (2R,3S)-3-isopropylmalate + NAD(+) = 4-methyl-2-oxopentanoate + CO2 + NADH [RHEA:32271]
Step 4 of 4: branched-chain-amino-acid transaminase (EC 2.6.1.42). Genes: GGE06_003759 (A0A7W7U2B6)
  L-valine + 2-oxoglutarate = 3-methyl-2-oxobutanoate + L-glutamate [RHEA:24813]
  L-isoleucine + 2-oxoglutarate = (S)-3-methyl-2-oxopentanoate + L-glutamate [RHEA:24801]
  L-leucine + 2-oxoglutarate = 4-methyl-2-oxopentanoate + L-glutamate [RHEA:18321]

Pathway: L-leucine biosynthesis (amino-acid biosynthesis) in Streptomyces nymphaeiformis.
